MapMan bin: Chromatin organisation > chromatin remodeling complexes > ATPase core components > Snf2-like group > Iswi chromatin remodeling factor
Species: Ostreococcus lucimarinus
Database: MapMan bin assignment (Mercator4 X4, Ensembl Plants 39)
Identifier: 12.4.1.1.4
Parent bin: Chromatin organisation > chromatin remodeling complexes > ATPase core components > Snf2-like group

Genes assigned to this bin (1):
- CHR3506 (hypothetical protein)
